Sulfur metabolism in Bombus impatiens

Class: Energy metabolism. Proteins placed by automatic annotation (unreviewed entries).

Other members. Genes: LOC100746838 (A0A6P3DNF7)
